Pathway: Long-term potentiation - Sus scrofa (pig)
KEGG pathway ssc04720
Organism: Sus scrofa (pig) (Eukaryotes > Animals > Mammals > Artiodactyla)
The steps and any description are KEGG's general ones. This genome's genes are matched to them by orthology.
Class: Organismal Systems > Nervous system

Hippocampal long-term potentiation (LTP), a long-lasting increase in synaptic efficacy, is the molecular basis for learning and memory. Tetanic stimulation of afferents in the CA1 region of the hippocampus induces glutamate release and activation of glutamate receptors in dendritic spines. A large increase in [Ca2+]i resulting from influx through NMDA receptors leads to constitutive activation of CaM kinase II (CaM KII) . Constitutively active CaM kinase II phosphorylates AMPA receptors, resulting in potentiation of the ionic conductance of AMPA receptors. Early-phase LTP (E-LTP) expression is due, in part, to this phosphorylation of the AMPA receptor. It is hypothesized that postsynaptic Ca2+ increases generated through NMDA receptors activate several signal transduction pathways including the Erk/MAP kinase and cAMP regulatory pathways. The convergence of these pathways at the level of the CREB/CRE transcriptional pathway may increase expression of a family of genes required for late-phase LTP (L-LTP).

Interactions and regulation (reference wiring, genes placed by orthology)
- L-Glutamate activates GRIA1/GRIA2, GRIN1 group (GRIN1, GRIN2A, GRIN2B, GRIN2C, GRIN2D) and GRM1/GRM5.
- GRIA1/GRIA2 acts indirectly on GRIN1 group.
- GRIN1 group is linked to CALM1 group (CALM1, CALM3, CALM2, CALML5, CALML6, CALML4) via Calcium cation.
- CALM1 group is linked to CACNA1C and ITPR1/ITPR2/ITPR3 via Calcium cation.
- CALM1 group activates PPP3CA group (PPP3CA, PPP3CC, PPP3CB, PPP3R2, PPP3R1), ADCY1/ADCY8, CAMK2D group (CAMK2D, CAMK2G, CAMK2A, CAMK2B), HRAS/KRAS/NRAS and CAMK4.
- ADCY1/ADCY8 is linked to PRKACA/PRKACB and RAPGEF3 via 3',5'-Cyclic AMP.
- RAPGEF3 activates RAP1A/RAP1B.
- RAP1A/RAP1B activates BRAF/RAF1/ARAF.
- BRAF/RAF1/ARAF activates MAP2K1/MAP2K2.
- MAP2K1/MAP2K2 activates MAPK1/MAPK3.
- MAPK1/MAPK3 activates RPS6KA2 group (RPS6KA2, RPS6KA3, RPS6KA6, RPS6KA1).
- RPS6KA2 group activates ATF4 by phosphorylation.
- PRKACA/PRKACB activates RAP1A/RAP1B and MAPK1/MAPK3.
- PRKACA/PRKACB activates GRIA1/GRIA2 and PPP1R1A by phosphorylation.
- PPP1R1A inhibits PPP1CB/PPP1CA/PPP1CC.
- PPP1CB/PPP1CA/PPP1CC inhibits CAMK2D group.
- CAMK2D group activates GRM1/GRM5.
- CAMK2D group activates GRIA1/GRIA2 by phosphorylation.
- CAMK2D group acts indirectly on MAPK1/MAPK3.
- GRM1/GRM5 activates GNAQ.
- GNAQ activates PLCB1 group (PLCB1, PLCB2, PLCB4, PLCB3).
- PLCB1 group is linked to PRKCA/PRKCB/PRKCG via Diacylglycerol.
- PLCB1 group is linked to ITPR1/ITPR2/ITPR3 via D-myo-Inositol 1,4,5-trisphosphate.
- PRKCA/PRKCB/PRKCG acts indirectly on GRIN1 group.
- PPP3CA group inhibits PPP1R1A.
- HRAS/KRAS/NRAS activates BRAF/RAF1/ARAF.
- CAMK4 activates EP300/CREBBP by phosphorylation.
- EP300/CREBBP binds ATF4.

Genes
- GRIA1 (100623647): glutamate receptor 1 isoform X1 [K05197]
- GRIA2 (100622950): glutamate receptor 2 isoform X2 [K05198]
- ADCY1 (100624934): adenylate cyclase type 1 [K08041; EC 4.6.1.1]
- ADCY8 (100622999): adenylate cyclase type 8 isoform X1 [K08048; EC 4.6.1.1]
- PRKACA (397652): cAMP-dependent protein kinase catalytic subunit alpha isoform X1 [K04345; EC 2.7.11.11]
- PRKACB (100623628): cAMP-dependent protein kinase catalytic subunit beta isoform X1 [K04345; EC 2.7.11.11]
- PPP1R1A (100621808): protein phosphatase 1 regulatory subunit 1A [K08050]
- PPP1CB (397378): serine/threonine-protein phosphatase PP1-beta catalytic subunit [K06269; EC 3.1.3.16]
- PPP1CA (733611): serine/threonine-protein phosphatase PP1-alpha catalytic subunit [K06269; EC 3.1.3.16]
- PPP1CC (733612): serine/threonine-protein phosphatase PP1-gamma catalytic subunit [K06269; EC 3.1.3.16]
- CAMK2D (397674): calcium/calmodulin-dependent protein kinase type II subunit delta [K04515; EC 2.7.11.17]
- CAMK2G (397394): calcium/calmodulin-dependent protein kinase type II subunit gamma [K04515; EC 2.7.11.17]
- CAMK2A (100626014): calcium/calmodulin-dependent protein kinase type II subunit alpha isoform X7 [K04515; EC 2.7.11.17]
- CAMK2B (100516166): calcium/calmodulin-dependent protein kinase type II subunit beta isoform X1 [K04515; EC 2.7.11.17]
- RAPGEF3 (100620989): rap guanine nucleotide exchange factor 3 isoform X1 [K08014]
- RAP1A (100153199): ras-related protein Rap-1A isoform X1 [K04353]
- RAP1B (100152555): ras-related protein Rap-1b [K07836]
- PPP3CA (397241): serine/threonine-protein phosphatase 2B catalytic subunit alpha isoform [K04348; EC 3.1.3.16]
- PPP3CC (100158082): serine/threonine-protein phosphatase 2B catalytic subunit gamma isoform isoform X4 [K04348; EC 3.1.3.16]
- PPP3CB (396603): serine/threonine-protein phosphatase 2B catalytic subunit beta isoform isoform X3 [K04348; EC 3.1.3.16]
- PPP3R2 (100625117): calcineurin subunit B type 2 [K06268]
- PPP3R1 (100627903): calcineurin subunit B type 1 [K06268]
- GRIN1 (397440): glutamate receptor ionotropic, NMDA 1 isoform X1 [K05208]
- GRIN2A (100736832): glutamate receptor ionotropic, NMDA 2A isoform X1 [K05209]
- GRIN2B (100626022): glutamate receptor ionotropic, NMDA 2B [K05210]
- GRIN2C (100515684): LOW QUALITY PROTEIN: glutamate receptor ionotropic, NMDA 2C [K05211]
- GRIN2D (100521797): LOW QUALITY PROTEIN: glutamate receptor ionotropic, NMDA 2D [K05212]
- CACNA1C (100518733): LOW QUALITY PROTEIN: voltage-dependent L-type calcium channel subunit alpha-1C [K04850]
- CALM1 (100154056): calmodulin [K02183]
- CALM3 (396838): calmodulin [K02183]
- CALM2 (100522926): calmodulin [K02183]
- CALML5 (100738118): calmodulin-like protein 5 [K02183]
- CALML6 (100623661): LOW QUALITY PROTEIN: calmodulin-like protein 6 [K02183]
- CALML4 (100519528): calmodulin-like 4 [K02183]
- EP300 (100156226): LOW QUALITY PROTEIN: histone acetyltransferase p300 [K04498; EC 2.3.1.48]
- CREBBP (100620215): CREB-binding protein [K04498; EC 2.3.1.48]
- ATF4 (100144302): cyclic AMP-dependent transcription factor ATF-4 [K04374]
- CAMK4 (100515364): calcium/calmodulin-dependent protein kinase type IV isoform X3 [K05869; EC 2.7.11.17]
- HRAS (110259208): GTPase HRas isoform X1 [K02833]
- KRAS (100518251): GTPase KRas isoform X2 [K07827]
- NRAS (100739349): GTPase NRas precursor [K07828]
- ARAF (397601): serine/threonine-protein kinase A-Raf [K08845; EC 2.7.11.1]
- BRAF (100514612): serine/threonine-protein kinase B-raf isoform X6 [K04365; EC 2.7.11.1]
- RAF1 (100737448): RAF proto-oncogene serine/threonine-protein kinase isoform X1 [K04366; EC 2.7.11.1]
- MAP2K1 (100233191): dual specificity mitogen-activated protein kinase kinase 1 [K04368; EC 2.7.12.2]
- MAP2K2 (100525505): dual specificity mitogen-activated protein kinase kinase 2 [K04369; EC 2.7.12.2]
- MAPK1 (100153927): mitogen-activated protein kinase 1 [K04371; EC 2.7.11.24]
- MAPK3 (445013): mitogen-activated protein kinase 3 [K04371; EC 2.7.11.24]
- RPS6KA2 (100515286): LOW QUALITY PROTEIN: ribosomal protein S6 kinase alpha-2 [K04373; EC 2.7.11.1]
- RPS6KA3 (100522174): ribosomal protein S6 kinase alpha-3 isoform X4 [K04373; EC 2.7.11.1]
- RPS6KA6 (100522294): ribosomal protein S6 kinase alpha-6 isoform X2 [K04373; EC 2.7.11.1]
- RPS6KA1 (100523972): ribosomal protein S6 kinase alpha-1 [K04373; EC 2.7.11.1]
- ITPR1 (397454): inositol 1,4,5-trisphosphate receptor type 1 isoform X1 [K04958]
- ITPR2 (100517279): inositol 1,4,5-trisphosphate receptor type 2 isoform X1 [K04959]
- ITPR3 (100155015): inositol 1,4,5-trisphosphate receptor type 3 isoform X1 [K04960]
- PRKCA (397184): LOW QUALITY PROTEIN: protein kinase C alpha type [K02677; EC 2.7.11.13]
- PRKCB (100522792): protein kinase C beta type isoform X1 [K19662; EC 2.7.11.13]
- PRKCG (100518074): protein kinase C gamma type isoform X3 [K19663; EC 2.7.11.13]
- GRM1 (100625610): metabotropic glutamate receptor 1 isoform X2 [K04603]
- GRM5 (102161751): metabotropic glutamate receptor 5 isoform X1 [K04604]
- GNAQ (654405): guanine nucleotide-binding protein G(q) subunit alpha [K04634]
- PLCB1 (100152679): 1-phosphatidylinositol 4,5-bisphosphate phosphodiesterase beta-1 isoform X1 [K05858; EC 3.1.4.11]
- PLCB2 (100157641): 1-phosphatidylinositol 4,5-bisphosphate phosphodiesterase beta-2 isoform X1 [K05858; EC 3.1.4.11]
- PLCB4 (100516581): 1-phosphatidylinositol 4,5-bisphosphate phosphodiesterase beta-4 isoform X1 [K05858; EC 3.1.4.11]
- PLCB3 (100525148): LOW QUALITY PROTEIN: 1-phosphatidylinositol 4,5-bisphosphate phosphodiesterase beta-3 [K05858; EC 3.1.4.11]

Compounds on the reference map, across all species
L-Glutamate; Calcium cation; Diacylglycerol; Magnesium cation; 3',5'-Cyclic AMP; D-myo-Inositol 1,4,5-trisphosphate; Sodium cation

Related pathways
- MAPK signaling pathway; Calcium signaling pathway; Glutamatergic synapse

References
- Blitzer RD et al. Postsynaptic signaling networks: cellular cogwheels underlying long-term plasticity. Biol Psychiatry 57:113-9 (2005) doi:10.1016/j.biopsych.2004.02.031
- Soderling TR and Derkach VA. Postsynaptic protein phosphorylation and LTP. Trends Neurosci 23:75-80 (2000) doi:10.1016/S0166-2236(99)01490-3
- Poser S and Storm DR. Role of Ca2+-stimulated adenylyl cyclases in LTP and memory formation. Int J Dev Neurosci 19:387-94 (2001) doi:10.1016/S0736-5748(00)00094-0
- Xia Z and Storm DR. The role of calmodulin as a signal integrator for synaptic plasticity. Nat Rev Neurosci 6:267-76 (2005) doi:10.1038/nrn1647
- Purves D and Augustine GJ (ed). Neuroscience Sunderland, Mass.:Sinauer Associates (2004)
- Lynch MA. Long-term potentiation and memory. Physiol Rev 84:87-136 (2004) doi:10.1152/physrev.00014.2003
- Kelly PT et al. Postsynaptic IP3 receptor-mediated Ca2+ release modulates synaptic transmission in hippocampal neurons. Brain Res Mol Brain Res 135:232-48 (2005) doi:10.1016/j.molbrainres.2004.12.018
- Berridge MJ. Neuronal calcium signaling. Neuron 21:13-26 (1998) PMID:9697848
